# Cellular respiration > oxidative phosphorylation > ATP synthase complex > regulation

Organism: Solanum lycopersicum
Source: MapMan bin assignment (MapMan store resource 539)

Cellular respiration > oxidative phosphorylation > ATP synthase complex > regulation > regulatory protein (IF1) (2):
- LOC104644452 (uncharacterized protein At2g27730, mitochondrial)
- LOC101246140 (uncharacterized protein At2g27730, mitochondrial)

Identifier: 2.4.6.4
Parent bin: Cellular respiration > oxidative phosphorylation > ATP synthase complex
Child terms with annotated genes: Cellular respiration > oxidative phosphorylation > ATP synthase complex > regulation > regulatory protein (IF1) (2)
